Pentose phosphate pathway in Corallococcus coralloides DSM 2259

Class: Carbohydrate degradation. Proteins placed by automatic annotation (unreviewed entries).

Sub-pathway: D-ribose 5-phosphate from D-ribulose 5-phosphate (non-oxidative stage)
Step 1 of 1: ribose-5-phosphate isomerase (EC 5.3.1.6). Genes: rpiA (COCOR_06641, H8MW96)
  aldehydo-D-ribose 5-phosphate = D-ribulose 5-phosphate [RHEA:14657]

Sub-pathway: D-glyceraldehyde 3-phosphate and beta-D-fructose 6-phosphate from D-ribose 5-phosphate and D-xylulose 5-phosphate (non-oxidative stage)
Step 2 of 3: transaldolase (EC 2.2.1.2). Genes: tal (COCOR_06469, H8MT22), tal2 (COCOR_06742, H8MZA6)
  D-sedoheptulose 7-phosphate + D-glyceraldehyde 3-phosphate = D-erythrose 4-phosphate + beta-D-fructose 6-phosphate [RHEA:17053]

Sub-pathway: D-ribulose 5-phosphate from D-glucose 6-phosphate (oxidative stage)
Step 1 of 3: glucose-6-phosphate dehydrogenase (NADP(+)) (EC 1.1.1.49); glucose-6-phosphate dehydrogenase [NAD(P)(+)] (EC 1.1.1.363). Genes: zwf (COCOR_00908, H8MK76)
  D-glucose 6-phosphate + NADP(+) = 6-phospho-D-glucono-1,5-lactone + NADPH + H(+) [RHEA:15841]
Step 2 of 3: 6-phosphogluconolactonase (EC 3.1.1.31). Genes: pgl (COCOR_00907, H8MK75)
  6-phospho-D-glucono-1,5-lactone + H2O = 6-phospho-D-gluconate + H(+) [RHEA:12556]
Step 3 of 3: phosphogluconate dehydrogenase (NADP(+)-dependent, decarboxylating) (EC 1.1.1.44). Genes: gnd (COCOR_00906, H8MK74)
  6-phospho-D-gluconate + NADP(+) = D-ribulose 5-phosphate + CO2 + NADPH [RHEA:10116]
